Galactose metabolism in Suttonella ornithocola

Class: Carbohydrate metabolism. Proteins placed by automatic annotation (unreviewed entries).

Member: UDP-glucose 4-epimerase (EC 5.1.3.2). Genes: galE (NCTC13337_00185, A0A380MNP7)
  UDP-alpha-D-glucose = UDP-alpha-D-galactose [RHEA:22168]
